MapMan bin: Vesicle trafficking > post-Golgi trafficking > coat protein recruiting > ARF-GTPase activation > class I ARF-GAP protein
Species: Aquilegia oxysepala
Database: MapMan bin assignment (PLAZA 5.0)
Identifier: 22.3.2.3.1
Parent bin: Vesicle trafficking > post-Golgi trafficking > coat protein recruiting > ARF-GTPase activation

Genes assigned to this bin (2):
- Aqoxy3G04233
- Aqoxy5G03158
